Pathway: O-Antigen repeat unit biosynthesis - Peribacillus simplex
KEGG pathway bsj00542
Organism: Peribacillus simplex (Prokaryotes > Bacteria > Bacilli > Peribacillus)
Genes are placed on KEGG's reference pathway by orthology. The organism may not use every step.
Class: Metabolism > Glycan biosynthesis and metabolism

[Genes]
- UP17_23820: UDP-phosphate N-acetylglucosaminyl 1-phosphate transferase [K02851; EC 2.7.8.33, 2.7.8.35]
